One subsystem of AGORA2 Advenella mimigardefordensis DPN7, a genome-scale metabolic model of Advenella mimigardefordensis DPN7, version 2.01: 17 reactions and 17 genes.

1. Methyltransferase, EC 2.1.1.-
   5 Methyltetrahydropteroyltri L glutamate + S-Adenosyl-L-homocysteine + H+ ⇌ S-Adenosyl-L-methionine + Tetrahydropteroyltri L glutamate  (cytosol)
   Genes: MIM_RS17790 or MIM_RS09615

2. Adenosylhomocysteinase, EC 3.3.1.1
   S-Adenosyl-L-homocysteine + H2O ⇌ Adenosine + L-homocysteine  (cytosol)
   Genes: MIM_RS02700

3. O-Acetyl-L-homoserine acetate-lyase, EC 2.5.1.49
   O-Acetyl-L-homoserine + Reduced thioredoxin + thiosulfate(2-) ⇌ Acetate + H+ + L-homocysteine + Sulfite + Oxidized thioredoxin  (cytosol)
   Genes: MIM_RS08230 or MIM_RS15950

4. cysteine synthase (Thiosulfate), EC 2.5.1.47
   O-Acetyl-L-serine + Reduced thioredoxin + thiosulfate(2-) ⇌ Acetate + L-cysteine + H+ + Sulfite + Oxidized thioredoxin  (cytosol)
   Genes: MIM_RS08965

5. Cysteine Desulfhydrase, EC 4.4.1.1
   L-cysteine + H2O → Hydrogen sulfide + Ammonium + Pyruvate  (cytosol)
   Genes: MIM_RS19800 or MIM_RS20205 or MIM_RS01810

6. O-acetylhomoserine (thiol)-lyase, EC 2.5.1.49
   O-Acetyl-L-homoserine + Hydrogen sulfide → Acetate + H+ + L-homocysteine  (cytosol)
   Genes: MIM_RS08230 or MIM_RS15950

7. 5-MethyltetrahydrofolateL-homocysteine S-methyltransferase, EC 2.1.1.13
   5-Methyltetrahydrofolate + L-homocysteine ⇌ H+ + L-methionine + 5,6,7,8-Tetrahydrofolate  (cytosol)
   Genes: MIM_RS19555

8. Methionine Adenosyltransferase, EC 2.5.1.6
   ATP + H2O + L-methionine → S-Adenosyl-L-methionine + phosphate + Diphosphate  (cytosol)
   Genes: MIM_RS02695

9. L-methionine-S-oxide reductase, reversible, EC 1.8.4.13, 1.8.4.14
   L-Methionine Sulfoxide + Reduced thioredoxin ⇌ H2O + L-methionine + Oxidized thioredoxin  (cytosol)
   Genes: MIM_RS15700

10. 5 methyltetrahydropteroyltriglutamate homocysteine S methyltransferase, EC 2.1.1.14
   5 Methyltetrahydropteroyltri L glutamate + L-homocysteine → L-methionine + Tetrahydropteroyltri L glutamate  (cytosol)
   Genes: MIM_RS09615 or MIM_RS17790

11. cysteine synthase, EC 2.5.1.47
   O-Acetyl-L-serine + Hydrogen sulfide → Acetate + L-cysteine + H+  (cytosol)
   Genes: MIM_RS08965 or MIM_RS11950

12. O-succinylhomoserine lyase (H2S), irreversible, EC 4.2.99.9
   Hydrogen sulfide + O-Succinyl-L-homoserine → H+ + L-homocysteine + Succinate  (cytosol)
   Genes: MIM_RS15950 or MIM_RS08230

13. cystathionine b-lyase, EC 4.4.1.8
   L-cystathionine + H2O → L-homocysteine + Ammonium + Pyruvate  (cytosol)
   Genes: MIM_RS19800 or MIM_RS20205 or MIM_RS01810

14. homoserine O-trans-acetylase, EC 2.3.1.31
   Acetyl-CoA + L-homoserine ⇌ O-Acetyl-L-homoserine + CoA  (cytosol)
   Genes: MIM_RS04590

15. RE3009C
   Phosphoadenosine phosphosulfate + Reduced thioredoxin → 2 H+ + adenosine 3,5-bismonophosphate(4-) + Sulfite + Oxidized thioredoxin  (cytosol)
   Genes: MIM_RS08160 and MIM_RS08160

16. Serine acetyltransferase (EC 2.3.1.30)
   Acetyl-CoA + L-serine → O-Acetyl-L-serine + CoA  (cytosol)
   Genes: MIM_RS04815

17. L-Serine Ammonia-Lyase Ec:4.3.1.17
   L-serine → Ammonium + Pyruvate  (cytosol)
   Genes: MIM_RS11660 and MIM_RS11660

Subsystem: Methionine and cysteine metabolism